Chorismate biosynthesis in Aeribacillus pallidus

Class: Metabolic intermediate biosynthesis. Proteins placed by automatic annotation (unreviewed entries).

Sub-pathway: chorismate from D-erythrose 4-phosphate and phosphoenolpyruvate
Step 2 of 7: 3-dehydroquinate synthase (EC 4.2.3.4). Genes: aroB (AZI98_12310, A0A165XBW5)
  7-phospho-2-dehydro-3-deoxy-D-arabino-heptonate = 3-dehydroquinate + phosphate [RHEA:21968]
Step 3 of 7: 3-dehydroquinate dehydratase (EC 4.2.1.10). Genes: aroQ (AZI98_09875, A0A165XS56)
  3-dehydroquinate = 3-dehydroshikimate + H2O [RHEA:21096]
Step 4 of 7: shikimate dehydrogenase (NADP(+)) (EC 1.1.1.25). Genes: aroE (AZI98_09320, A0A161ZSZ4)
  shikimate + NADP(+) = 3-dehydroshikimate + NADPH + H(+) [RHEA:17737]
Step 5 of 7: shikimate kinase (EC 2.7.1.71). Genes: aroK (AZI98_03005, A0A165YXR6)
  shikimate + ATP = 3-phosphoshikimate + ADP + H(+) [RHEA:13121]
Step 6 of 7: 3-phosphoshikimate 1-carboxyvinyltransferase (EC 2.5.1.19). Genes: aroA (AZI98_12260, A0A165XBP0)
  3-phosphoshikimate + phosphoenolpyruvate = 5-O-(1-carboxyvinyl)-3-phosphoshikimate + phosphate [RHEA:21256]
Step 7 of 7: chorismate synthase (EC 4.2.3.5). Genes: aroC (AZI98_12315, A0A165XBY3)
  5-O-(1-carboxyvinyl)-3-phosphoshikimate = chorismate + phosphate [RHEA:21020]
